# Butanoate metabolism - Symmachiella dynata
KEGG pathway sdyn00650
Organism: Symmachiella dynata (Prokaryotes > Bacteria > Planctomycetota > Symmachiella)
Derived from the reference map by orthology, which does not show that the pathway is active here.
Class: Metabolism > Carbohydrate metabolism

## GABA (gamma-Aminobutyrate) shunt (module M00027, partly present)
(1) L-Glutamate => 4-Aminobutanoate. L-Glutamate <=> 4-Aminobutanoate + CO2 (R00261, EC 4.1.1.15). Catalysed by glutamate decarboxylase: gadB_1 (Mal52_57610), gadB_2 (Mal52_57800).
(2) 4-Aminobutanoate <=> Succinate semialdehyde. 4-Aminobutanoate + 2-Oxoglutarate <=> Succinate semialdehyde + L-Glutamate (R01648, EC 2.6.1.19). Catalysed by 4-aminobutyrate aminotransferase / (S)-3-amino-2-methylpropionate transaminase / 5-aminovalerate transaminase: puuE (Mal52_22970).
(3) Succinate semialdehyde => Succinate. Reaction R00713 or R00714. No gene is listed for this step.

## Further reactions
* Acetyl-CoA <=> Acetoacetyl-CoA. 2 Acetyl-CoA <=> CoA + Acetoacetyl-CoA (R00238, EC 2.3.1.9). Catalysed by acetyl-CoA C-acetyltransferase: thlA (Mal52_43760).
* Propan-2-ol <=> Acetone. Propan-2-ol + NAD+ <=> Acetone + NADH + H+ (R10703, EC 1.1.1.-). Catalysed by alcohol dehydrogenase: Mal52_40910.
* Succinate <=> Fumarate. Quinone + Succinate <=> Hydroquinone + Fumarate (R02164, EC 1.3.5.1). Catalysed by succinate dehydrogenase flavoprotein subunit: frdA (Mal52_24830); succinate dehydrogenase iron-sulfur subunit: frdB (Mal52_24820); succinate dehydrogenase cytochrome b subunit: Mal52_24840.
* (R)-Malate <=> Pyruvate. (R)-Malate + NAD+ <=> Pyruvate + CO2 + NADH + H+ (R00215, EC 1.1.1.83). Catalysed by tartrate dehydrogenase/decarboxylase / D-malate dehydrogenase: dmlA (Mal52_10390).
* Pyruvate => (S)-2-Acetolactate. (S)-2-Acetolactate + CO2 <=> 2 Pyruvate (R00226, EC 2.2.1.6). Catalysed by acetolactate synthase I/II/III large subunit: ilvB (Mal52_52630); acetolactate synthase I/III small subunit: ilvH (Mal52_56090).
* Pyruvate => Acetyl-CoA. 2 Reduced ferredoxin + Acetyl-CoA + CO2 + 2 H+ <=> 2 Oxidized ferredoxin + Pyruvate + CoA (R01196, EC 1.2.7.1, 1.2.7.11). Catalysed by pyruvate ferredoxin oxidoreductase beta subunit: porB (Mal52_23630); 2-oxoglutarate/2-oxoacid ferredoxin oxidoreductase subunit alpha: korA (Mal52_52080); 2-oxoglutarate/2-oxoacid ferredoxin oxidoreductase subunit beta: korB (Mal52_52070); pyruvate-ferredoxin/flavodoxin oxidoreductase: porB (Mal52_23630), nifJ (Mal52_23640).
* Butanoyl-CoA => Crotonoyl-CoA. Butanoyl-CoA + FAD <=> FADH2 + Crotonoyl-CoA (R01175, EC 1.3.8.1). Catalysed by butyryl-CoA dehydrogenase: mmgC_2 (Mal52_49500).
* Crotonoyl-CoA <=> (S)-3-Hydroxybutanoyl-CoA. (S)-3-Hydroxybutanoyl-CoA <=> Crotonoyl-CoA + H2O (R03026, EC 4.2.1.150, 4.2.1.17). Catalysed by short-chain-enoyl-CoA hydratase: fadB_3 (Mal52_55650); 3-hydroxyacyl-CoA dehydrogenase / enoyl-CoA hydratase / 3-hydroxybutyryl-CoA epimerase: fadJ (Mal52_55210); 3-hydroxyacyl-CoA dehydrogenase / enoyl-CoA hydratase / 3-hydroxybutyryl-CoA epimerase / enoyl-CoA isomerase: fadB_1 (Mal52_47140), fadB_2 (Mal52_53190).
* (S)-3-Hydroxybutanoyl-CoA <=> Acetoacetyl-CoA. (S)-3-Hydroxybutanoyl-CoA + NAD+ <=> Acetoacetyl-CoA + NADH + H+ (R01975, EC 1.1.1.35). Catalysed by 3-hydroxyacyl-CoA dehydrogenase / enoyl-CoA hydratase / 3-hydroxybutyryl-CoA epimerase: fadJ; 3-hydroxyacyl-CoA dehydrogenase / enoyl-CoA hydratase / 3-hydroxybutyryl-CoA epimerase / enoyl-CoA isomerase: fadB_1, fadB_2.
* (S)-3-Hydroxybutanoyl-CoA <=> Acetoacetyl-CoA. (S)-3-Hydroxybutanoyl-CoA + NADP+ <=> Acetoacetyl-CoA + NADPH + H+ (R01976, EC 1.1.1.157). Catalysed by 3-hydroxybutyryl-CoA dehydrogenase: mmgB (Mal52_39190).
* (S)-3-Hydroxybutanoyl-CoA <=> (R)-3-Hydroxybutanoyl-CoA (R03276, EC 5.1.2.3). Catalysed by 3-hydroxyacyl-CoA dehydrogenase / enoyl-CoA hydratase / 3-hydroxybutyryl-CoA epimerase: fadJ; 3-hydroxyacyl-CoA dehydrogenase / enoyl-CoA hydratase / 3-hydroxybutyryl-CoA epimerase / enoyl-CoA isomerase: fadB_1, fadB_2.
* 2-Hydroxyglutarate <=> 2-Hydroxyglutaryl-CoA. Acetyl-CoA + 2-Hydroxyglutarate <=> Acetate + 2-Hydroxyglutaryl-CoA (R04000, EC 2.8.3.12). Catalysed by glutaconate CoA-transferase, subunit A: gctA (Mal52_35370); glutaconate CoA-transferase, subunit B: catJ (Mal52_34180).
* Glutaconyl-1-CoA => Crotonoyl-CoA. Glutaconyl-1-CoA <=> Crotonoyl-CoA + CO2 (R03028, EC 1.3.8.6, 7.2.4.5). Catalysed by carboxybiotin decarboxylase: gcdB (Mal52_29590); glutaconyl-CoA/methylmalonyl-CoA decarboxylase subunit delta: Mal52_29580.

## Compounds on the reference map, across all species
Pyruvate; Acetyl-CoA; L-Glutamate; 2-Oxoglutarate; Succinate; Succinyl-CoA; Fumarate; Methanol; Butanoyl-CoA; Acetoacetate; Acetone; Succinate semialdehyde; Butanoic acid; Acetoacetyl-CoA; 4-Aminobutanoate; (S)-3-Hydroxy-3-methylglutaryl-CoA; (R)-Malate; Diacetyl; (R)-Acetoin; Crotonoyl-CoA; 4-Hydroxybutanoic acid; (R)-3-Hydroxybutanoate; (S)-3-Hydroxybutanoyl-CoA; Maleic acid; Butanal; (S)-Acetoin; Propan-2-ol; Vinylacetyl-CoA; Glutaconyl-1-CoA; Butanoylphosphate; 2-Hydroxyglutarate; (R,R)-Butane-2,3-diol; (S,S)-Butane-2,3-diol; 2-Hydroxyglutaryl-CoA; (R)-3-Hydroxybutanoyl-CoA; (R)-3-((R)-3-Hydroxybutanoyloxy)butanoate; (S)-2-Acetolactate; 1-Butanol; Poly-beta-hydroxybutyrate; 3-Butynoate; 3-Butyn-1-al; 3-Butyn-1-ol; 4-Hydroxybutyryl-CoA; Methyl acetate; meso-2,3-Butanediol; Propane; Butane

## Related pathways
* Glycolysis / Gluconeogenesis; Citrate cycle (TCA cycle); Alanine, aspartate and glutamate metabolism; Arginine and proline metabolism; Pyruvate metabolism; Vitamin B6 metabolism
